Biotin biosynthesis in Mycobacterium marinum M

Genome GCF_000018345.1 (Actinomycetota); 7 of 8 orthologous groups present.

- UbiE, Ubiquinone/menaquinone biosynthesis C-methylase UbiE/MenG (COG2226): MMAR_RS01200 (WP_012392240.1, 199 aa), MMAR_RS02335 (WP_012392445.1, 255 aa), MMAR_RS03420 (WP_012392648.1, 504 aa), MMAR_RS04455 (WP_012392831.1, 231 aa), MMAR_RS04590 (WP_012392854.1, 340 aa), MMAR_RS05250 (WP_012392958.1, 226 aa), MMAR_RS05855 (WP_012393063.1, 244 aa), MMAR_RS07025 (WP_012393278.1, 197 aa), MMAR_RS08050 (WP_012393457.1, 276 aa), MMAR_RS08225 (WP_012393490.1, 327 aa), MMAR_RS08750 (WP_012393573.1, 270 aa), MMAR_RS10335 (WP_012393853.1, 274 aa), MMAR_RS11015 (WP_012393976.1, 274 aa), MMAR_RS11025 (WP_012393978.1, 274 aa), MMAR_RS11515 (WP_012394061.1, 497 aa), MMAR_RS11775 (WP_049785294.1, 241 aa), MMAR_RS14580 (WP_012394621.1, 252 aa), MMAR_RS15820 (WP_012394842.1, 271 aa), MMAR_RS15845 (WP_012394847.1, 6887 aa), MMAR_RS16770 (WP_012395009.1, 208 aa), MMAR_RS16930 (WP_012395036.1, 217 aa), MMAR_RS16940 (WP_012395038.1, 219 aa), MMAR_RS17575 (WP_012395155.1, 249 aa), MMAR_RS17610 (WP_012395161.1, 211 aa), MMAR_RS18110 (WP_012395260.1, 257 aa), MMAR_RS22150 (WP_012395982.1, 247 aa), MMAR_RS22535 (WP_012396049.1, 248 aa), MMAR_RS24055 (WP_012396335.1, 270 aa)
- CypX, Cytochrome P450 (COG2124; EC 1.14.14.46): MMAR_RS00605 (WP_012392124.1, 412 aa), MMAR_RS01330 (WP_237708388.1, 403 aa), MMAR_RS01340 (WP_012392266.1, 431 aa), MMAR_RS01375 (WP_012392273.1, 462 aa), MMAR_RS01390 (WP_012392275.1, 451 aa), MMAR_RS01705 (WP_012392329.1, 441 aa), MMAR_RS01965 (WP_012392378.1, 402 aa), MMAR_RS04195 (WP_041324362.1, 557 aa), MMAR_RS04565 (WP_012392848.1, 406 aa), MMAR_RS04610 (WP_012392858.1, 463 aa), MMAR_RS07725 (WP_012393400.1, 411 aa), MMAR_RS08080 (WP_012393463.1, 492 aa), MMAR_RS12350 (WP_085979901.1, 427 aa), MMAR_RS13135 (WP_012394353.1, 390 aa), MMAR_RS13240 (WP_012394372.1, 404 aa), MMAR_RS13300 (WP_012394383.1, 391 aa), MMAR_RS13800 (WP_012394475.1, 438 aa), MMAR_RS13870 (WP_012394490.1, 428 aa), MMAR_RS14330 (WP_012394577.1, 427 aa), MMAR_RS14870 (WP_012394672.1, 473 aa), MMAR_RS15645 (WP_012394812.1, 485 aa), MMAR_RS15745 (WP_046188902.1, 446 aa), MMAR_RS16760 (WP_012395007.1, 433 aa), MMAR_RS18755 (WP_012395370.1, 419 aa), MMAR_RS19835 (WP_012395561.1, 403 aa), MMAR_RS19870 (WP_012395568.1, 442 aa), MMAR_RS19975 (WP_012395588.1, 408 aa), MMAR_RS19990 (WP_041324862.1, 405 aa), MMAR_RS20035 (WP_012395600.1, 404 aa), MMAR_RS20955 (WP_012395757.1, 413 aa), MMAR_RS22180 (WP_012395987.1, 456 aa), MMAR_RS22465 (WP_012396035.1, 457 aa), MMAR_RS23530 (WP_012396233.1, 424 aa), MMAR_RS23645 (WP_012396255.1, 454 aa), MMAR_RS23725 (WP_012396271.1, 400 aa), MMAR_RS23745 (WP_012396275.1, 423 aa), MMAR_RS23825 (WP_012396291.1, 400 aa), MMAR_RS23870 (WP_012396300.1, 414 aa), MMAR_RS24225 (WP_031349045.1, 397 aa), MMAR_RS24660 (WP_012396445.1, 418 aa), MMAR_RS24735 (WP_012396460.1, 406 aa), MMAR_RS24745 (WP_012396462.1, 456 aa), MMAR_RS25095 (WP_012396527.1, 401 aa), MMAR_RS25240 (WP_012396556.1, 417 aa), MMAR_RS25970 (WP_012396690.1, 456 aa), MMAR_RS26435 (WP_020726909.1, 418 aa), MMAR_RS30875 (WP_012394627.1, 422 aa)
- BioF, 7-keto-8-aminopelargonate synthetase (COG0156; EC 2.3.1.47): MMAR_RS03870 (WP_237708393.1, 380 aa), MMAR_RS05795 (WP_012393052.1, 815 aa), MMAR_RS08540 (WP_012393538.1, 416 aa), MMAR_RS09175 (WP_237708409.1, 807 aa), MMAR_RS11880 (WP_012394132.1, 389 aa), MMAR_RS23190 (WP_012396170.1, 451 aa), MMAR_RS24940 (WP_012396497.1, 414 aa)
- BioA, Adenosylmethionine-8-amino-7-oxononanoate aminotransferase (COG0161; EC 2.6.1.62): MMAR_RS11875 (WP_012394131.1, 437 aa), MMAR_RS17735 (WP_012395186.1, 451 aa)
- BioD, Dethiobiotin synthetase (COG0132; EC 6.3.3.3): MMAR_RS11885 (WP_012394133.1, 226 aa)
- BioB, Biotin synthase (COG0502; EC 2.8.1.6): MMAR_RS11895 (WP_012394135.1, 349 aa)
- BirA2, Biotin-protein ligase (COG0340; EC 6.3.4.15): MMAR_RS06225 (WP_012393131.1, 276 aa)
Not found in this genome: BioW (COG1424)
